Sulfur metabolism - Saltatorellus ferox Poly30
KEGG pathway sfeo00920
Organism: Saltatorellus ferox Poly30
Derived from the reference map by orthology, which does not show that the pathway is active here.
Only part of this genome's gene assignments is listed here.
Class: Metabolism > Energy metabolism

Sulfur is an essential element for life and the metabolism of organic sulfur compounds plays an important role in the global sulfur cycle. Sulfur occurs in various oxidation states ranging from +6 in sulfate to -2 in sulfide (H2S). Sulfate reduction can occur in both an energy consuming assimilatory pathway and an energy producing dissimilatory pathway. The assimilatory pathway, which is found in a wide range of organisms, produces reduced sulfur compounds for the biosynthesis of S-containing amino acids and does not lead to direct excretion of sulfide. In the dissimilatory pathway, which is restricted to obligatory anaerobic bacterial and archaeal lineages, sulfate (or sulfur) is the terminal electron acceptor of the respiratory chain producing large quantities of inorganic sulfide. Both pathways start from the activation of sulfate by reaction with ATP to form adenylyl sulfate (APS). In the assimilatory pathway APS is converted to 3'-phosphoadenylyl sulfate (PAPS) and then reduced to sulfite, and sulfite is further reduced to sulfide by the assimilatory sulfite reductase. In the dissimilatory pathway APS is directly reduced to sulfite, and sulfite is further reduced to sulfide by the dissimilatory sulfite reductase. The capacity for oxidation of sulfur is quite widespread among bacteria and archaea, comprising phototrophs and chemolithoautotrophs. The SOX (sulfur-oxidation) system is a well-known sulfur oxidation pathway and is found in both photosynthetic and non-photosynthetic sulfur-oxidizing bacteria. Green sulfur bacteria and purple sulfur bacteria carry out anoxygenic photosynthesis with reduced sulfur compounds such as sulfide and elemental sulfur, as well as thiosulfate (in some species with the SOX system), as the electron donor for photoautotrophic growth. In some chemolithoautotrophic sulfur oxidizers (such as Thiobacillus denitrificans), it has been suggested that dissimilatory sulfur reduction enzymes operate in the reverse direction, forming a sulfur oxidation pathway from sulfite to APS and then to sulfate.

## Reactions
- Sulfate <=> Adenylyl sulfate. ATP + Sulfate <=> Diphosphate + Adenylyl sulfate (R00529, EC 2.7.7.4). Catalysed by sulfate adenylyltransferase subunit 2: cysD (Poly30_54050).
